Organism: Zea mays B97
Source: MaizeGDB_E2P2_B97 E2P2 pathway table (computationally predicted pathway/genome database)

Reaction steps:
1. L-cysteinylglycine + H2O => L-cysteine + glycine (EC 3.4.13.18)
   no enzyme is linked to this step in the database
   follows step 5
2. 5-oxo-L-proline + 2 H2O + ATP => H+ + L-glutamate + phosphate + ADP (EC 3.5.2.9)
   enzyme: 5-oxoprolinase (ATP-hydrolyzing), encoded by Zm00018ab022200
   follows step 6
3. L-glutamate + L-cysteine + ATP => γ-L-glutamyl-L-cysteine + ADP + phosphate + H+ (EC 6.3.2.2)
   enzyme: glutamate--cysteine ligase, encoded by Zm00018ab245360, Zm00018ab277840, Zm00018ab372510
4. glycine + γ-L-glutamyl-L-cysteine + ATP => glutathione + ADP + phosphate + H+ (EC 6.3.2.3)
   enzyme: glutathione synthase, encoded by Zm00018ab118500, Zm00018ab118520, Zm00018ab118550, Zm00018ab118670, Zm00018ab118680, Zm00018ab118730, Zm00018ab142300, Zm00018ab413730
5. glutathione + a proteinogenic amino acid => an α-(γ-L-glutamyl)-L-amino acid + L-cysteinylglycine (EC 2.3.2.2)
   enzyme: gamma-glutamyltransferase, encoded by Zm00018ab083120, Zm00018ab121520, Zm00018ab312660, Zm00018ab352160
6. an α-(γ-L-glutamyl)-L-amino acid => an L-amino acid + 5-oxo-L-proline (EC 4.3.2.9)
   enzyme: gamma-glutamylcyclotransferase, encoded by Zm00018ab043710, Zm00018ab043720, Zm00018ab124590, Zm00018ab165610, Zm00018ab226490, Zm00018ab250820, Zm00018ab272220, Zm00018ab290870, Zm00018ab296900, Zm00018ab317300, Zm00018ab334590, Zm00018ab353140, Zm00018ab362550, Zm00018ab367430, Zm00018ab443950, Zm00018ab444500

Genes (32): Zm00018ab022200, Zm00018ab245360, Zm00018ab277840, Zm00018ab372510, Zm00018ab118500, Zm00018ab118520, Zm00018ab118550, Zm00018ab118670, Zm00018ab118680, Zm00018ab118730, Zm00018ab142300, Zm00018ab413730, Zm00018ab083120, Zm00018ab121520, Zm00018ab312660, Zm00018ab352160, Zm00018ab043710, Zm00018ab043720, Zm00018ab124590, Zm00018ab165610, Zm00018ab226490, Zm00018ab250820, Zm00018ab272220, Zm00018ab290870, Zm00018ab296900, Zm00018ab317300, Zm00018ab334590, Zm00018ab353140, Zm00018ab362550, Zm00018ab367430, Zm00018ab443950, Zm00018ab444500

This is the pathway γ-glutamyl cycle

Identifier: PWY-4041
Synonyms: glutathione metabolism
Pathway class: Reductant Biosynthesis
Sub-pathways: glutathione biosynthesis
Evidence in the reference record: computational

Summary (from the reference record of this pathway):
General background: The γ-glutamyl cycle has long been regarded as a glutathione-dependent amino acid transport system across membranes into cells such as L-cysteine, L-methionine, and L-glutamine [PMID 5274454]. Others have considered the cycle as a producer of extracellular signals, i.e. gamma-glutamyl amino acids, that are converted, for example to 5-oxoproline, which activates uptake and/or metabolism of amino acids [PMID 2575355]. In either case it has been demonstrated that the γ-glutamyl cycle links the intracellular glutathione biosynthesis and the consumption of glutathione, which represents the major thiol and reductant in eukaryotic organisms. About the pathway: The first step in the cycle comprises the formation of γ-glutamyl amino acids by cleaving the γ-peptide bond between glutamate and cysteine. The enzyme(s), i.e. γ-glutamyltransferase (GGT - syn. γ-glutamyl transpeptidase, EC 2.3.2.2) has been identified and partially characterized in Arabidopsis thaliana. It has been shown that the two identified genes encoding GGT are differentially expressed indicating variant functions in special tissues [PMID 17316175]. The following steps catalyzed by γ-glutamylcyclotransferase and 5-oxoprolinase producing 5-oxoproline and L-glutamate, respectively. Those enzymes have not yet been characterized in Arabidopsis, but have been shown to be present in plants [PMID 9601076] [PMID 7445678] [PMID 16660609] [PMID 11302195]. The final steps to close the cycle are carried out by glutamate-cysteine ligase and glutathione-synthase. The formation of the amide linkage between cycsteine and glutamate is catalyzed by the glutamate-cysteine ligase; the reaction has been regarded as rate-limiting step in the formation of glutathione and was characterized in Arabidopsis thaliana [PMID 1112810] [PMID 7937837]. Glutathione synthetase is a physiological dimer and catalyzes the ATP-dependent conversion of L-γ-glutamylcysteine to glutathione. The enzyme has been found and characterized in Arabidopsis confirming its molecular function by recombinant expressed protein and functional complementation of glutathione synthase deficient heterologous organisms [PMID 8612643] [PMID 8914526] [PMID 15302873].
